Thymidylate biosynthesis in Fenollaria massiliensis C0061C2

Genome GCF_023347705.1 (Clostridia); 4 of 7 orthologous groups present.

- NrdD, Anaerobic ribonucleoside-triphosphate reductase (COG1328; EC 1.1.98.6): M1R53_RS00950 (WP_249242768.1, 706 aa)
- Dut, dUTP pyrophosphatase (dUTPase) (COG0756; EC 3.6.1.23): M1R53_RS04900 (WP_106017712.1, 145 aa)
- ThyX, Thymidylate synthase, FAD-dependent (COG1351; EC 2.1.1.148): M1R53_RS01540 (WP_070600236.1, 237 aa)
- Tmk, Thymidylate kinase (COG0125; EC 2.7.4.9): M1R53_RS06210 (WP_249242382.1, 208 aa)
Not found in this genome: Dcd (COG0717), Dut2 (COG4508), ThyA (COG0207)
